Tetrahydrofolate interconversion in Lacticaseibacillus rhamnosus GG

Class: One-carbon metabolism. Proteins placed by automatic annotation (unreviewed entries).

Member: glycine hydroxymethyltransferase (EC 2.1.2.1). Genes: glyA (LRHM_1122, A0A7S7FNK1)
  (6R)-5,10-methylene-5,6,7,8-tetrahydrofolate + glycine + H2O = (6S)-5,6,7,8-tetrahydrofolate + L-serine [RHEA:15481]
Member: methylenetetrahydrofolate reductase (NADH) (EC 1.5.1.54); methylenetetrahydrofolate reductase [NAD(P)H] (EC 1.5.1.20). Genes: LRHM_0573 (A0A7S7FNN4)
  (6S)-5-methyl-5,6,7,8-tetrahydrofolate + NAD(+) = (6R)-5,10-methylene-5,6,7,8-tetrahydrofolate + NADH + H(+) [RHEA:19821]
Member: formate--tetrahydrofolate ligase (EC 6.3.4.3). Genes: fhs (LRHM_1408, A0A7S7FP82)
  (6S)-5,6,7,8-tetrahydrofolate + formate + ATP = (6R)-10-formyltetrahydrofolate + ADP + phosphate [RHEA:20221]
Member: methenyltetrahydrofolate cyclohydrolase (EC 3.5.4.9); methylenetetrahydrofolate dehydrogenase (NADP(+)) (EC 1.5.1.5). Genes: folD (LRHM_1619, A0A7S7FPK2)
  (6R)-5,10-methenyltetrahydrofolate + H2O = (6R)-10-formyltetrahydrofolate + H(+) [RHEA:23700]
  (6R)-5,10-methylene-5,6,7,8-tetrahydrofolate + NADP(+) = (6R)-5,10-methenyltetrahydrofolate + NADPH [RHEA:22812]
